Transport, extracellular in Desulfonatronum thiosulfatophilum ASO4 2
Subsystem of EMBL GEMs Desulfonatronum thiosulfatophilum ASO4 2, a genome-scale metabolic model of Desulfonatronum thiosulfatophilum ASO4 2. It holds 22 reactions and 19 genes.
The model file names no subsystems; reactions are grouped by the subsystem or pathway that their identifiers have in BiGG, VMH, KEGG or MetaCyc, so a group may be only a fragment of its pathway.

reaction | equation | compartment | EC | gene rule | PMID
ACALDt: Acetaldehyde reversible transport | Acetaldehyde [extracellular space] ⇌ Acetaldehyde [cytosol] | several | - | none (spontaneous) | -
ADEt2: Adenine transport in via proton symport | Adenine [extracellular space] + H+ [extracellular space] → Adenine [cytosol] + H+ [cytosol] | several | - | WP_092117167.1 | -
CHLt2: Choline transport via proton symport | Choline [extracellular space] + H+ [extracellular space] ⇌ Choline [cytosol] + H+ [cytosol] | several | - | WP_092123572.1 | -
CITt7: Citrate transport via succinate antiport | Succinate [cytosol] + Citrate [extracellular space] → Citrate [cytosol] + Succinate [extracellular space] | several | - | - | -
CO2t: CO2 transporter via diffusion | CO2 [extracellular space] ⇌ CO2 [cytosol] | several | - | none (spontaneous) | -
D_LACt2: D lactate transport via proton symport | H+ [extracellular space] + D-Lactate [extracellular space] ⇌ H+ [cytosol] + D-Lactate [cytosol] | several | - | WP_092122525.1 or WP_092123291.1 | -
GLYCLTt2r: Glycolate transport via proton symport, reversible | Glycolate [extracellular space] + H+ [extracellular space] ⇌ Glycolate [cytosol] + H+ [cytosol] | several | - | WP_092123291.1 | -
GUAt2r: Guanine reversible transport via proton symport | Guanine [extracellular space] + H+ [extracellular space] → Guanine [cytosol] + H+ [cytosol] | several | - | WP_092117167.1 | -
H2Ot: H2O transport via diffusion | H2O [extracellular space] ⇌ H2O [cytosol] | several | - | none (spontaneous) | -
H2St | Hydrogen sulfide [extracellular space] ⇌ Hydrogen sulfide [cytosol] | several | - | none (spontaneous) | -
Kt2r: Potassium reversible transport  via proton symport | H+ [extracellular space] + Potassium [extracellular space] → H+ [cytosol] + Potassium [cytosol] | several | - | WP_092116642.1 or WP_092119565.1 | -
L_LACt2r: L lactate reversible transport via proton symport | H+ [extracellular space] + L-Lactate [extracellular space] ⇌ H+ [cytosol] + L-Lactate [cytosol] | several | - | WP_092123291.1 | -
NAt3_1: Sodium proton antiporter  HNA is 11 | Sodium [cytosol] + H+ [extracellular space] → H+ [cytosol] + Sodium [extracellular space] | several | - | WP_092118452.1 or WP_092121586.1 or WP_092123477.1 or WP_092123480.1 or WP_092123551.1 or WP_092123587.1 | -
NH4t: Ammonia reversible transport | Ammonium [extracellular space] ⇌ Ammonium [cytosol] | several | - | WP_092123102.1 (can also be spontaneous) | -
NOt: NO transport (diffusion) | Nitric oxide [extracellular space] ⇌ Nitric oxide [cytosol] | several | - | - | -
O2t: O2 transport  diffusion | O2 [extracellular space] ⇌ O2 [cytosol] | several | - | none (spontaneous) | -
PIt2r: Phosphate reversible transport via symport | H+ [extracellular space] + Phosphate [extracellular space] ⇌ H+ [cytosol] + Phosphate [cytosol] | several | - | WP_092120509.1 or WP_092120743.1 | -
PTRCORNt7: Putrescine/ornithine antiporter | Ornithine [cytosol] + Putrescine [extracellular space] ⇌ Putrescine [cytosol] + Ornithine [extracellular space] | several | - | WP_092116017.1 | -
SO4t4_2: SO4t4 2 | 2 Sodium [extracellular space] + Sulfate [extracellular space] → 2 Sodium [cytosol] + Sulfate [cytosol] | several | - | WP_092121054.1 | -
SPMDt3: Spermidine transport out via proton antiport | Spermidine [cytosol] + H+ [extracellular space] → H+ [cytosol] + Spermidine [extracellular space] | several | - | WP_092117784.1 | -
THMt2: Thiamine transport in via proton symport | H+ [extracellular space] + Thiamin [extracellular space] → H+ [cytosol] + Thiamin [cytosol] | several | - | - | -
URAt: Uracil transport via facilated diffusion | Uracil [extracellular space] ⇌ Uracil [cytosol] | several | - | WP_092119095.1 | -

Genes: WP_092117167.1, WP_092123572.1, WP_092122525.1, WP_092123291.1, WP_092116642.1, WP_092119565.1, WP_092118452.1, WP_092121586.1, WP_092123477.1, WP_092123480.1, WP_092123551.1, WP_092123587.1, WP_092123102.1, WP_092120509.1, WP_092120743.1, WP_092116017.1, WP_092121054.1, WP_092117784.1, WP_092119095.1